Photosynthesis > photophosphorylation > photosystem II > assembly > membrane fusion protein (VIPP)
Capsicum annuum, MapMan bin assignment (PLAZA 5.0)

Identifier: 1.1.1.3.24
Parent bin: Photosynthesis > photophosphorylation > photosystem II > assembly

Genes assigned to this bin (1):
- CAN.G1177.3
